[NiFe] hydrogenase maturation in Proteus columbae

Class: Protein modification. Proteins placed by automatic annotation (unreviewed entries).

Member. Genes: hypF (F1325_10680, A0A6I7D849)
  C-terminal L-cysteinyl-[HypE protein] + carbamoyl phosphate + ATP + H2O = C-terminal S-carboxamide-L-cysteinyl-[HypE protein] + AMP + phosphate + diphosphate + H(+) [RHEA:55636]
